Cysteine degradation

Organism: Setaria viridis
Source: Plant Reactome R-SVI-1119612; GO: L-cysteine catabolic process (GO:0019448)

Inferred computationally, by protein orthology, from the curated rice pathway; names of forms and residue numbers follow that pathway's proteins.

Parent pathway: Amino acid catabolism

Steps (the source gives no order; links and order are inferred where one step's product is used by another):

(1) Formation of sulfite
S-sulfanylglutathione + H2O + O2 => sulfite(2-) + GSH
Compartment: mitochondrial matrix
Catalysed by: LOC117859150, sulfur dioxygenase activity (EC 1.13.11.18)
Where:
  GSH = glutathione
Followed by: step 2

(2) Conversion of sulfite to sulfate
H2O + sulfite(2-) + O2 => H2O2 + SO4(2-)
Compartment: mitochondrial matrix
Catalysed by: LOC117847404, sulfite oxidase activity (EC 1.8.3.1)
Where:
  SO4(2-) = sulfate

(3) Conversion of L-Cys to L-Ala
a protein L-cysteine + L-Cys => L-Ala + a protein-S-sulfanylcysteine
Compartment: mitochondrial matrix
Catalysed by: Homologues of Cysteine desulfurase, cysteine desulfurase activity (EC 2.8.1.7)
Where:
  L-Cys = L-cysteine zwitterion
  L-Ala = L-alanine zwitterion
  Homologues of Cysteine desulfurase = any of LOC117852631, LOC117845136

(4) Conversion of L-Cys to sulfide
H2O + L-Cys => NH3 + S(2-) + PYR
Compartment: peroxisomal matrix
Catalysed by: LOC117857307, L-cysteine desulfhydrase activity (EC 4.4.1.1)
Where:
  S(2-) = sulfide(2-)
  PYR = pyruvate

(5) Conversion of L-Cys to sulfide
H2O + L-Cys => NH3 + PYR + S(2-)
Compartment: cytosol
Catalysed by: LOC117857306, L-cysteine desulfhydrase activity (EC 4.4.1.1)

(6) Conversion of 3-mercaptopyruvate to pyruvate
3MPYR + HCN => HSCN + PYR
Compartment: mitochondrial matrix
Catalysed by: LOC117849432 [cytosol], 3-mercaptopyruvate sulfurtransferase activity (EC 2.8.1.2)
Where:
  3MPYR = 3-mercaptopyruvate
  HCN = hydrogen cyanide
  HSCN = thiocyanate

Participating genes (7): LOC117845136, LOC117847404, LOC117849432, LOC117852631, LOC117857306, LOC117857307, LOC117859150